Organism: Actinobacillus delphinicola. Proteins placed by automatic annotation (unreviewed entries).

Sub-pathway: L-cysteine from L-serine
Step 1 of 2: serine O-acetyltransferase (EC 2.3.1.30). Genes: cysE (NCTC12871_00451, A0A448TSQ3)
  L-serine + acetyl-CoA = O-acetyl-L-serine + CoA [RHEA:24560]
Step 2 of 2: cysteine synthase (EC 2.5.1.47). Genes: cysK (NCTC12871_00738, A0A448TTX7)
  O-acetyl-L-serine + hydrogen sulfide = L-cysteine + acetate [RHEA:14829]

Pathway: L-cysteine biosynthesis (amino-acid biosynthesis) in Actinobacillus delphinicola.
